Organism: Solanum lycopersicum
Source: MapMan bin assignment (PLAZA 5.0)

Genes assigned to this bin (1):
- LOC101259650 (alpha-1,6-mannosyl-glycoprotein 2-beta-N-acetylglucosaminyltransferase)

MapMan bin: Protein modification > glycosylation > N-linked glycosylation > complex N-glycan maturation > N-acetylglucosaminyltransferase (GnT-II)
Identifier: 18.1.1.6.6
Parent bin: Protein modification > glycosylation > N-linked glycosylation > complex N-glycan maturation
